EMBL GEMs Kriegella aquimaris DSM 19886: Nucleotides and nucleic acids
Organism: Kriegella aquimaris DSM 19886
4 reactions and 3 genes.
The model file names no subsystems; reactions are grouped by the subsystem or pathway that their identifiers have in BiGG, VMH, KEGG or MetaCyc, so a group may be only a fragment of its pathway.

1. Deoxycytidine kinase (ADADir), EC 2.7.1.145, 2.7.1.213, 2.7.1.74
   ATP + Deoxycytidine → ADP + DCMP + H+  (cytosol)
   Genes: WP_089888536.1

2. Deoxyinosine kinase (DINSK)
   ATP + Deoxyinosine → ADP + DIMP  (cytosol)
   Genes: WP_089893871.1

3. Phosphoribosylaminoimidazole synthetase (PRAIS_1), EC 6.3.3.1
   ATP + 2-(Formamido)-N1-(5-phospho-D-ribosyl)acetamidine → ADP + 5-amino-1-(5-phospho-D-ribosyl)imidazole + H+ + Phosphate  (cytosol)
   Genes: WP_089895122.1

4. Uricase (URIC), EC 1.7.3.3
   2 H2O + O2 + Urate → Allantoin + CO2 + Hydrogen peroxide  (cytosol)

Genes: WP_089888536.1, WP_089893871.1, WP_089895122.1